AMP biosynthesis via salvage pathway in Phocaeicola massiliensis B84634 = Timone 84634 = DSM 17679 = JCM 13223

Class: Purine metabolism. Proteins placed by automatic annotation (unreviewed entries).

Sub-pathway: AMP from ADP
Step 1 of 1: adenylate kinase (EC 2.7.4.3). Genes: adk (HMPREF1534_03098, U6R9U9)
  AMP + ATP = 2 ADP [RHEA:12973]

Sub-pathway: AMP from adenine
Step 1 of 1: adenine phosphoribosyltransferase (EC 2.4.2.7). Genes: apt (HMPREF1534_03850, U6RB94)
  AMP + diphosphate = 5-phospho-alpha-D-ribose 1-diphosphate + adenine [RHEA:16609]
